L-glutamate biosynthesis via GLT pathway in Lupinus angustifolius

Class: Amino-acid biosynthesis. Proteins placed by automatic annotation (unreviewed entries).

Sub-pathway: L-glutamate from 2-oxoglutarate and L-glutamine (NAD(+) route)
Step 1 of 1: glutamate synthase (NADH) (EC 1.4.1.14). Genes: TanjilG_21726 (A0A1J7H6N7), TanjilG_08681 (A0A4P1QX54)
  2 L-glutamate + NAD(+) = L-glutamine + 2-oxoglutarate + NADH + H(+) [RHEA:13753]
